Lipopolysaccharide biosynthesis in Chryseobacterium taiwanense

Class: Bacterial outer membrane biogenesis. Proteins placed by automatic annotation (unreviewed entries).

Member: 3-deoxy-8-phosphooctulonate synthase (EC 2.5.1.55). Genes: RM51_09445 (A0A0B4D2P7)
  D-arabinose 5-phosphate + phosphoenolpyruvate + H2O = 3-deoxy-alpha-D-manno-2-octulosonate-8-phosphate + phosphate [RHEA:14053]
